Glyoxylate and dicarboxylate metabolism - Akanthomyces muscarius
KEGG pathway amus00630
Organism: Akanthomyces muscarius (Eukaryotes > Fungi > Ascomycetes > Sordariomycetes)
Genes are placed on KEGG's reference pathway by orthology. The organism may not use every step.
Class: Metabolism > Carbohydrate metabolism

Glyoxylate cycle (module M00012, complete in this genome):
Step 1: Acetyl-CoA + Oxaloacetate <=> Citrate. Citrate + CoA <=> Acetyl-CoA + H2O + Oxaloacetate (R00351, EC 2.3.3.1, 2.3.3.5). Catalysed by citrate synthase: LMH87_002547, LMH87_009611; 2-methylcitrate synthase: LMH87_008060.
Step 2: Citrate <=> cis-Aconitate. Citrate <=> cis-Aconitate + H2O (R01325, EC 4.2.1.3). Catalysed by aconitate hydratase: LMH87_005770.
Step 3: cis-Aconitate <=> Isocitrate. Isocitrate <=> cis-Aconitate + H2O (R01900, EC 4.2.1.3). Catalysed by aconitate hydratase: LMH87_005770.
Step 4: Isocitrate => Glyoxylate. Isocitrate <=> Succinate + Glyoxylate (R00479, EC 4.1.3.1). Catalysed by isocitrate/methylisocitrate lyase: LMH87_004063, LMH87_008026.
Step 5: Acetyl-CoA + Glyoxylate <=> (S)-Malate. (S)-Malate + CoA <=> Acetyl-CoA + H2O + Glyoxylate (R00472, EC 2.3.3.9). Catalysed by malate synthase: LMH87_002548.
Step 6: (S)-Malate <=> Oxaloacetate. (S)-Malate + NAD+ <=> Oxaloacetate + NADH + H+ (R00342, EC 1.1.1.37). Catalysed by malate dehydrogenase: LMH87_008220, LMH87_011191.

Photorespiration (module M00532, partly present):
Step 1: D-Ribulose 1,5-bisphosphate => 2-Phosphoglycolate + 3-Phospho-D-glycerate. Reaction R03140. No gene is listed for this step.
Step 2: 2-Phosphoglycolate => Glycolate. 2-Phosphoglycolate + H2O <=> Glycolate + Orthophosphate (R01334, EC 3.1.3.18). Catalysed by phosphoglycolate phosphatase: LMH87_009776.
Step 3: Glycolate + Oxygen <=> Glyoxylate + Hydrogen peroxide. Reaction R00475. No gene is listed for this step.
Step 4: Hydrogen peroxide => Oxygen. 2 Hydrogen peroxide <=> Oxygen + 2 H2O (R00009, EC 1.11.1.6). Catalysed by catalase: LMH87_001983, LMH87_003304, LMH87_008658.
Step 5: From the product of step 3: Glyoxylate + L-Glutamate => 2-Oxoglutarate + Glycine. Glycine + 2-Oxoglutarate <=> Glyoxylate + L-Glutamate (R00372, EC 2.6.1.44). Catalysed by alanine-glyoxylate transaminase / serine-glyoxylate transaminase / serine-pyruvate transaminase: LMH87_000425.
  Alternative to step 5: Glyoxylate => Glycine. L-Alanine + Glyoxylate <=> Pyruvate + Glycine (R00369, EC 2.6.1.44). Catalysed by alanine-glyoxylate transaminase / serine-glyoxylate transaminase / serine-pyruvate transaminase: LMH87_000425.
Step 6: Glycine => L-Serine. 5,10-Methylenetetrahydrofolate + Glycine + H2O <=> Tetrahydrofolate + L-Serine (R00945, EC 2.1.2.1). Catalysed by glycine hydroxymethyltransferase: LMH87_000978, LMH87_005622.
Step 7: L-Serine + Glyoxylate <=> Hydroxypyruvate + Glycine (R00588, EC 2.6.1.45). Catalysed by alanine-glyoxylate transaminase / serine-glyoxylate transaminase / serine-pyruvate transaminase: LMH87_000425.
Step 8: Hydroxypyruvate => D-Glycerate. D-Glycerate + NAD+ <=> Hydroxypyruvate + NADH + H+ (R01388, EC 1.1.1.26). Catalysed by glyoxylate reductase: LMH87_011674.
Step 9: D-Glycerate => 3-Phospho-D-glycerate. ATP + D-Glycerate <=> ADP + 3-Phospho-D-glycerate (R01514, EC 2.7.1.31). Catalysed by D-glycerate 3-kinase: LMH87_006378.
Step 10: From the product of step 7: Glycine => Ammonia. Glycine + Tetrahydrofolate + NAD+ <=> 5,10-Methylenetetrahydrofolate + Ammonia + CO2 + NADH + H+ (R01221, EC 1.4.1.27). Catalysed by glycine cleavage system P protein (glycine dehydrogenase): LMH87_010383; dihydrolipoyl dehydrogenase: LMH87_005806; glycine cleavage system T protein (aminomethyltransferase): LMH87_007204; glycine cleavage system H protein: LMH87_010875.

Further reactions:
  Acetyl-CoA => Acetoacetyl-CoA. 2 Acetyl-CoA <=> CoA + Acetoacetyl-CoA (R00238, EC 2.3.1.9). Catalysed by acetyl-CoA C-acetyltransferase: LMH87_006188, LMH87_006821.
  Oxalate => Formate. Oxalate <=> Formate + CO2 (R00522, EC 4.1.1.2). Catalysed by oxalate decarboxylase: LMH87_001579.
  Formate <=> CO2. Formate + NAD+ <=> H+ + CO2 + NADH (R00519, EC 1.17.1.9). Catalysed by formate dehydrogenase: LMH87_002617.
  Glycolate <=> Glyoxylate. Glycolate + NAD+ <=> Glyoxylate + NADH + H+ (R00717, EC 1.1.1.26). Catalysed by glyoxylate reductase: LMH87_011674.
  L-Glutamate => L-Glutamine. ATP + L-Glutamate + Ammonia <=> ADP + Orthophosphate + L-Glutamine (R00253, EC 6.3.1.2). Catalysed by glutamine synthetase: LMH87_004013, LMH87_008061.
  Acetate => Acetyl-CoA. ATP + Acetate + CoA <=> AMP + Diphosphate + Acetyl-CoA (R00235, EC 6.2.1.1). Catalysed by acetyl-CoA synthetase: LMH87_009617.
  4-Hydroxy-2-oxoglutarate <=> Pyruvate + Glyoxylate (R00470, EC 4.1.3.16). Catalysed by 4-hydroxy-2-oxoglutarate aldolase: LMH87_003092, LMH87_011155.
  N-Formylderivatives => Formate. Formamide + H2O <=> Formate + Ammonia (R00524, EC 3.5.1.49). Catalysed by formamidase: LMH87_003398.
  N-Formylderivatives => Formate. 10-Formyltetrahydrofolate + H2O <=> Formate + Tetrahydrofolate (R00944, EC 3.5.1.10). Catalysed by formyltetrahydrofolate deformylase: LMH87_010884.
  N-Formylderivatives => Formate. L-Formylkynurenine + H2O <=> Formate + L-Kynurenine (R01959, EC 3.5.1.9). Catalysed by kynurenine formamidase: LMH87_004394.

Modules complete in this genome:
  Glyoxylate cycle (M00012)
  Glycine cleavage system (M00621)
